Metabolic network seed_Seed177416_3 of Francisella tularensis subsp. tularensis (strain SCHU S4 / Schu 4): one group of reactions.

- ATP:NAD+ 2'-phosphotransferase (rxn00077): ADP + NADP(+) + H(+) <=> NAD(+) + ATP [cytoplasm]. Genes: peg.1270
- NAD kinase (dTTP) (rxn10060): NAD(+) + dTTP <=> NADP(+) + dTDP + H(+) [cytoplasm]. Genes: peg.1270
- ATP:dTDP phosphotransferase (rxn01512): ADP + dTTP <=> ATP + dTDP [cytoplasm]. Genes: peg.922
- ATP:dUDP phosphotransferase (rxn01678): ADP + dUTP <=> ATP + dUDP [cytoplasm]. Genes: peg.922
- ATP:dCDP phosphotransferase (rxn01673): ADP + dCTP <=> ATP + dCDP [cytoplasm]. Genes: peg.922
- ATP:dADP phosphotransferase (rxn00839): ADP + dATP <=> ATP + dADP [cytoplasm]. Genes: peg.922
- ATP:pantothenate 4'-phosphotransferase (rxn12510): ADP + H(+) + (R)-4'-phosphopantothenate <=> ATP + (R)-pantothenate [cytoplasm]. Genes: peg.1262 or peg.508
- ATP:pyruvate,phosphate phosphotransferase (rxn00151): diphosphate + AMP + H(+) + phosphoenolpyruvate <=> ATP + pyruvate + phosphate [cytoplasm]. Genes: peg.688
- ATP:pyridoxal 5'-phosphotransferase (rxn01807): ADP + H(+) + pyridoxamine 5'-phosphate <=> ATP + pyridoxamine [cytoplasm]. Genes: peg.727
- ATP:pyridoxal 5'-phosphotransferase (rxn00124): ADP + pyridoxal 5'-phosphate + H(+) <=> ATP + pyridoxal [cytoplasm]. Genes: peg.727
- ATP:pyridoxine 5'-phosphotransferase (rxn01396): ADP + H(+) + pyridoxine 5'-phosphate <=> ATP + pyridoxine [cytoplasm]. Genes: peg.727
- ATP:pyruvate 2-O-phosphotransferase (rxn00148): ADP + H(+) + phosphoenolpyruvate <=> ATP + pyruvate [cytoplasm]. Genes: peg.1149
- ATP:shikimate 3-phosphotransferase (rxn01739): ADP + 3-phosphoshikimate + H(+) <=> ATP + shikimate [cytoplasm]. Genes: peg.1302
- ATP:2,3,2',3'-tetrakis(3-hydroxytetradecanoyl)-D-glucosaminyl-beta-D-1,6-glucosaminyl-alpha-phosphate 4-O'-phosphotransferase (rxn03181): ADP + H(+) + lipid IVA (E. coli) <=> ATP + lipid A disaccharide (E. coli) [cytoplasm]. Genes: peg.506
- ATP:thymidine 5'-phosphotransferase (rxn01143): ADP + H(+) + dTMP <=> ATP + thymidine [cytoplasm]. Genes: peg.186
- ATP:thiamine diphosphotransferase (rxn00440): AMP + H(+) + thiamine diphosphate <=> ATP + thiamine [cytoplasm]. Genes: peg.969
- ATP:dUMP phosphotransferase (rxn01517): ADP + dUDP <=> ATP + dUMP [cytoplasm]. Genes: peg.750
- ATP:D-fructose 6-phosphotransferase (rxn00547): beta-D-fructose 6-phosphate + ADP + H(+) <=> D-fructose + ATP [cytoplasm]. Genes: peg.1018
- ATP:beta-D-glucose 6-phosphotransferase (rxn01169): beta-D-glucose 6-phosphate + ADP + H(+) <=> beta-D-glucose + ATP [cytoplasm]. Genes: peg.850
- Phosphatidylglycerol synthase (n-C14:0) (rxn09109): CMP + Phosphatidylglycerophosphate (ditetradecanoyl, n-C14:0) <=> sn-glycerol 3-phosphate + CDP-1,2-ditetradecanoylglycerol [cytoplasm]. Genes: peg.755
- Phosphatidylglycerol synthase (n-C14:1) (rxn09110): CMP + Phosphatidylglycerophosphate (ditetradec-7-enoyl, n-C14:1) <=> sn-glycerol 3-phosphate + CDP-1,2-ditetradec-7-enoylglycerol [cytoplasm]. Genes: peg.755
- Phosphatidylglycerol synthase (n-C18:1) (rxn09114): CMP + Phosphatidylglycerophosphate (dioctadec-11-enoyl, n-C18:1) <=> sn-glycerol 3-phosphate + CDP-1,2-dioctadec-11-enoylglycerol [cytoplasm]. Genes: peg.755
- Phosphatidylserine syntase (n-C12:0) (rxn09205): CDP-1,2-didodecanoylglycerol + L-serine => CMP + phosphatidylserine didodecanoyl [cytoplasm]. Genes: peg.351
- Phosphatidylserine syntase (n-C14:0) (rxn09206): CDP-1,2-ditetradecanoylglycerol + L-serine => CMP + phosphatidylserine ditetradecanoyl [cytoplasm]. Genes: peg.351
- Phosphatidylserine syntase (n-C14:1) (rxn09207): CDP-1,2-ditetradec-7-enoylglycerol + L-serine => CMP + phosphatidylserine ditetradec-7-enoyl [cytoplasm]. Genes: peg.351
- Phosphatidylserine syntase (n-C16:1) (rxn09209): CDP-1,2-dihexadec-9-enoylglycerol + L-serine => CMP + phosphatidylserine dihexadec-9-enoyl [cytoplasm]. Genes: peg.351
- Phosphatidylserine syntase (n-C18:1) (rxn09211): CDP-1,2-dioctadec-11-enoylglycerol + L-serine => CMP + phosphatidylserine dioctadec-11-enoyl [cytoplasm]. Genes: peg.351
- isoheptadecanoyl-phosphatidate cytidylyltransferase (rxn10220): CTP + 1,2-diisoheptadecanoyl-sn-glycerol 3-phosphate <=> diphosphate + CDP-1,2-diisoheptadecanoylglycerol [cytoplasm]. Genes: peg.753
- anteisoheptadecanoyl-phosphatidate cytidylyltransferase (rxn10221): CTP + 1,2-dianteisoheptadecanoyl-sn-glycerol 3-phosphate <=> diphosphate + CDP-1,2-dianteisoheptadecanoylglycerol [cytoplasm]. Genes: peg.753
- isotetradecanoyl-phosphatidate cytidylyltransferase (rxn10222): CTP + 1,2-diisotetradecanoyl-sn-glycerol 3-phosphate <=> diphosphate + CDP-1,2-diisotetradecanoylglycerol [cytoplasm]. Genes: peg.753
- isopentadecanoyl-phosphatidate cytidylyltransferase (rxn10223): CTP + 1,2-diisopentadecanoyl-sn-glycerol 3-phosphate <=> diphosphate + CDP-1,2-diisopentadecanoylglycerol [cytoplasm]. Genes: peg.753
- anteisopentadecanoyl-phosphatidate cytidylyltransferase (rxn10224): CTP + 1,2-dianteisopentadecanoyl-sn-glycerol 3-phosphate <=> diphosphate + CDP-1,2-dianteisopentadecanoylglycerol [cytoplasm]. Genes: peg.753
- isohexadecanoyl-phosphatidate cytidylyltransferase (rxn10225): CTP + 1,2-diisohexadecanoyl-sn-glycerol 3-phosphate <=> diphosphate + CDP-1,2-diisohexadecanoylglycerol [cytoplasm]. Genes: peg.753
- isoheptadecanoyl-CDPdiacylglycerol-serine O-phosphatidyltransferase (rxn10226): L-serine + CDP-1,2-diisoheptadecanoylglycerol => CMP + Diisoheptadecanoylphosphatidylserine [cytoplasm]. Genes: peg.351
- anteisoheptadecanoyl-CDPdiacylglycerol-serine O-phosphatidyltransferase (rxn10227): L-serine + CDP-1,2-dianteisoheptadecanoylglycerol => CMP + Dianteisoheptadecanoylphosphatidylserine [cytoplasm]. Genes: peg.351
- isotetradecanoyl-CDPdiacylglycerol-serine O-phosphatidyltransferase (rxn10228): L-serine + CDP-1,2-diisotetradecanoylglycerol => CMP + Diisotetradecanoylphosphatidylserine [cytoplasm]. Genes: peg.351
- isopentadecanoyl-CDPdiacylglycerol-serine O-phosphatidyltransferase (rxn10229): L-serine + CDP-1,2-diisopentadecanoylglycerol => CMP + Diisopentadecanoylphosphatidylserine [cytoplasm]. Genes: peg.351
- anteisopentadecanoyl-CDPdiacylglycerol-serine O-phosphatidyltransferase (rxn10230): L-serine + CDP-1,2-dianteisopentadecanoylglycerol => CMP + Dianteisopentadecanoylphosphatidylserine [cytoplasm]. Genes: peg.351
- isohexadecanoyl-CDPdiacylglycerol-serine O-phosphatidyltransferase (rxn10231): L-serine + CDP-1,2-diisohexadecanoylglycerol => CMP + Diisohexadecanoylphosphatidylserine [cytoplasm]. Genes: peg.351
- isoheptadecanoyl-CDPdiacylglycerol:sn-glycerol-3-phosphate 3-phosphatidyltransferase (rxn10259): CMP + Diisoheptadecanoylphosphatidylglycerophosphate <=> sn-glycerol 3-phosphate + CDP-1,2-diisoheptadecanoylglycerol [cytoplasm]. Genes: peg.755
- anteisoheptadecanoyl-CDPdiacylglycerol:sn-glycerol-3-phosphate 3-phosphatidyltransferase (rxn10260): CMP + Dianteisoheptadecanoylphosphatidylglycerophosphate <=> sn-glycerol 3-phosphate + CDP-1,2-dianteisoheptadecanoylglycerol [cytoplasm]. Genes: peg.755
- isotetradecanoyl-CDPdiacylglycerol:sn-glycerol-3-phosphate 3-phosphatidyltransferase (rxn10261): CMP + Diisotetradecanoylphosphatidylglycerophosphate <=> sn-glycerol 3-phosphate + CDP-1,2-diisotetradecanoylglycerol [cytoplasm]. Genes: peg.755
- isopentadecanoyl-CDPdiacylglycerol:sn-glycerol-3-phosphate 3-phosphatidyltransferase (rxn10262): CMP + Diisopentadecanoylphosphatidylglycerophosphate <=> sn-glycerol 3-phosphate + CDP-1,2-diisopentadecanoylglycerol [cytoplasm]. Genes: peg.755
- anteisopentadecanoyl-CDPdiacylglycerol:sn-glycerol-3-phosphate 3-phosphatidyltransferase (rxn10263): CMP + Dianteisopentadecanoylphosphatidylglycerophosphate <=> sn-glycerol 3-phosphate + CDP-1,2-dianteisopentadecanoylglycerol [cytoplasm]. Genes: peg.755
- isohexadecanoyl-CDPdiacylglycerol:sn-glycerol-3-phosphate 3-phosphatidyltransferase (rxn10264): CMP + Diisohexadecanoylphosphatidylglycerophosphate <=> sn-glycerol 3-phosphate + CDP-1,2-diisohexadecanoylglycerol [cytoplasm]. Genes: peg.755
- ATP:2-amino-4-hydroxy-6-hydroxymethyl-7,8-dihydropteridine 6'-pyrophosphotransferase (rxn02503): AMP + H(+) + (7,8-dihydropterin-6-yl)methyl diphosphate <=> ATP + 6-hydroxymethyl-7,8-dihydropterin [cytoplasm]. Genes: peg.328
- GDP:D-mannose-1-phosphate guanylyltransferase (rxn00640): GDP + alpha-D-mannose 1-phosphate + H(+) <=> GDP-alpha-D-mannose + phosphate [cytoplasm]. Genes: peg.1431
- UDP-N-acetylmuramoyl-L-alanyl-gamma-D-glutamyl-meso-2,6-diaminopimeloyl-D-alanyl-D-alanine:undecaprenyl-phosphate phospho-N-acetylmuramoyl-pentapeptide-transferase (rxn03904): UMP + di-trans,octa-cis-undecaprenyl diphospho-N-acetyl-alpha-D-muramoyl-L-alanyl-D-glutamyl-meso-2,6-diaminopimeloyl-D-alanyl-D-alanine <=> all-trans-undecaprenyl phosphate + UDP-N-acetylmuramoyl-L-alanyl-D-glutamyl-6-carboxy-L-lysyl-D-alanyl- D-alanine [cytoplasm]. Genes: peg.92
- Phosphatidylglycerol synthase (n-C16:0) (rxn09111): CMP + Phosphatidylglycerophosphate dihexadecanoyl <=> sn-glycerol 3-phosphate + CDP-1,2-dihexadecanoylglycerol [cytoplasm]. Genes: peg.755
- Phosphatidylglycerol synthase (n-C16:1) (rxn09112): CMP + Phosphatidylglycerophosphate dihexadec-9-enoyl <=> sn-glycerol 3-phosphate + CDP-1,2-dihexadec-9-enoylglycerol [cytoplasm]. Genes: peg.755
- Phosphatidylglycerol synthase (n-C18:0) (rxn09113): CMP + Phosphatidylglycerophosphate dioctadecanoyl <=> 1,2-dioctadecanoyl-sn-glycero-3-cytidine 5'-diphosphate + sn-glycerol 3-phosphate [cytoplasm]. Genes: peg.755
- Phosphatidylserine syntase (n-C16:0) (rxn09208): CDP-1,2-dihexadecanoylglycerol + L-serine => CMP + phosphatidylserine dihexadecanoyl [cytoplasm]. Genes: peg.351
- Phosphatidylserine syntase (n-C18:0) (rxn09210): 1,2-dioctadecanoyl-sn-glycero-3-cytidine 5'-diphosphate + L-serine => CMP + phosphatidylserine dioctadecanoyl [cytoplasm]. Genes: peg.351
- UTP:N-acetyl-alpha-D-glucosamine-1-phosphate uridylyltransferase (rxn00293): UTP + N-acetyl-D-mannosamine 1-phosphate + H(+) <=> diphosphate + UDP-N-acetyl-alpha-D-glucosamine [cytoplasm]. Genes: peg.934
- UDPMurAc(oyl-L-Ala-D-gamma-Glu-L-Lys-D-Ala-D-Ala):undecaprenyl-phosphate phospho-N-acetylmuramoyl-pentapeptide-transferase (rxn03903): UMP + Mur2Ac(oyl-L-Ala-gamma-D-Glu-L-Lys-D-Ala-D-Ala)-di-trans,octa-cis-undecaprenyl diphosphate <=> all-trans-undecaprenyl phosphate + UDP-N-acetyl-alpha-D-muramoyl-L-alanyl-gamma-D-glutamyl-L-lysyl-D-alanyl-D-alanine [cytoplasm]. Genes: peg.92
- ATP:D-glycero-beta-D-manno-heptose 7-phosphate 1-phosphotransferase (rxn03918): ADP + D-glycero-beta-D-manno-heptose 1,7-bisphosphate + H(+) <=> ATP + D-glycero-beta-D-manno-heptose 7-phosphate [cytoplasm]
- ATP:4-(Cytidine 5'-diphospho)-2-C-methyl-D-erythritol 2-phosphotransferase (rxn03908): ADP + 4-CDP-2-C-methyl-D-erythritol 2-phosphate + H(+) <=> ATP + 4-CDP-2-C-methyl-D-erythritol [cytoplasm]. Genes: peg.709
- CTP: 2-C-Methyl-D-erythritol 4-phosphate cytidylyltransferase (rxn03907): CTP + H(+) + 2-C-methyl-D-erythritol 4-phosphate <=> diphosphate + 4-CDP-2-C-methyl-D-erythritol [cytoplasm]. Genes: peg.168
- CDP-diacylglycerol synthetase (n-C14:0) (rxn08307): CTP + 1,2-ditetradecanoyl-sn-glycerol 3-phosphate <=> diphosphate + CDP-1,2-ditetradecanoylglycerol [cytoplasm]. Genes: peg.753
- CDP-diacylglycerol synthetase (n-C14:1) (rxn08308): CTP + 1,2-ditetradec-7-enoyl-sn-glycerol 3-phosphate <=> diphosphate + CDP-1,2-ditetradec-7-enoylglycerol [cytoplasm]. Genes: peg.753
- CDP-diacylglycerol synthetase (n-C16:0) (rxn08309): CTP + 1,2-dihexadecanoyl-sn-glycerol 3-phosphate <=> diphosphate + CDP-1,2-dihexadecanoylglycerol [cytoplasm]. Genes: peg.753
- CDP-diacylglycerol synthetase (n-C16:1) (rxn08310): CTP + 1,2-dihexadec-9-enoyl-sn-glycerol 3-phosphate <=> diphosphate + CDP-1,2-dihexadec-9-enoylglycerol [cytoplasm]. Genes: peg.753
- CDP-diacylglycerol synthetase (n-C18:0) (rxn08311): CTP + 1,2-dioctadecanoyl-sn-glycerol 3-phosphate <=> diphosphate + 1,2-dioctadecanoyl-sn-glycero-3-cytidine 5'-diphosphate [cytoplasm]. Genes: peg.753
- CDP-diacylglycerol synthetase (n-C18:1) (rxn08312): CTP + 1,2-dioctadec-11-enoyl-sn-glycerol 3-phosphate <=> diphosphate + CDP-1,2-dioctadec-11-enoylglycerol [cytoplasm]. Genes: peg.753
- ATP:dGMP phosphotransferase (rxn01509): ADP + dGDP <=> ATP + dGMP [cytoplasm]. Genes: peg.1163
- ATP:GMP phosphotransferase (rxn00239): GMP + ATP <=> GDP + ADP [cytoplasm]. Genes: peg.1163
- Guanylate kinase (rxn09562): GMP + dATP <=> GDP + dADP [cytoplasm]. Genes: peg.1163
- ATP:GTP 3'-diphosphotransferase (rxn00303): GTP + ATP <=> AMP + guanosine 3'-diphosphate 5'-triphosphate [cytoplasm]. Genes: peg.1096 or peg.135
- ATP:UDP phosphotransferase (rxn00117): UTP + ADP <=> UDP + ATP [cytoplasm]. Genes: peg.922
- ATP:CDP phosphotransferase (rxn00409): CDP + ATP <=> CTP + ADP [cytoplasm]. Genes: peg.922
- Phosphatidylglycerol synthase (n-C12:0) (rxn09108): CMP + Phosphatidylglycerophosphate (didodecanoyl, n-C12:0) <=> sn-glycerol 3-phosphate + CDP-1,2-didodecanoylglycerol [cytoplasm]. Genes: peg.755
- ATP:sulfate adenylyltransferase (rxn00379): adenosine 5'-phosphosulfate + diphosphate <=> ATP + H(+) + sulfate [cytoplasm]. Genes: peg.527
- ATP:UMP phosphotransferase (rxn00119): UDP + ADP <=> UMP + ATP [cytoplasm]. Genes: peg.750
- ATP:uridine 5'-phosphotransferase (rxn00709): uridine + ATP <=> ADP + UMP + H(+) [cytoplasm]. Genes: peg.160
- GTP:uridine 5'-phosphotransferase (rxn00713): uridine + GTP <=> GDP + UMP + H(+) [cytoplasm]. Genes: peg.160
- UTP:cytidine 5'-phosphotransferase (rxn00368): UTP + cytidine <=> UDP + CMP + H(+) [cytoplasm]. Genes: peg.160
- ITP:cytidine 5'-phosphotransferase (rxn00707): CMP + IDP + H(+) <=> ITP + cytidine [cytoplasm]. Genes: peg.66
- ATP:IDP phosphotransferase (rxn00515): ITP + ADP <=> IDP + ATP [cytoplasm]. Genes: peg.922
- ATP:D-ribose-5-phosphate diphosphotransferase (rxn00770): alpha-D-ribofuranose 5-phosphate + ATP <=> 5-phospho-alpha-D-ribose 1-diphosphate + AMP + 3 H(+) [cytoplasm]. Genes: peg.234
- Sulfate adenyltransferase (rxn09240): adenosine 5'-phosphosulfate + GDP + diphosphate + phosphate <=> GTP + ATP + sulfate + H2O [cytoplasm]. Genes: peg.527
- ITP:uridine 5'-phosphotransferase (rxn00715): uridine + ITP <=> IDP + UMP + H(+) [cytoplasm]. Genes: peg.160
- ATP:pantetheine-4'-phosphate adenylyltransferase (rxn02175): 3'-dephospho-CoA + diphosphate <=> ATP + H(+) + (R)-4'-phosphopantetheine [cytoplasm]. Genes: peg.86
- ATP:GDP phosphotransferase (rxn00237): GDP + ATP <=> GTP + ADP [cytoplasm]. Genes: peg.922
- ATP:CMP phosphotransferase (rxn00364): CDP + ADP <=> CMP + ATP [cytoplasm]. Genes: peg.66
- CDP-diacylglycerol synthetase (n-C12:0) (rxn08306): CTP + 1,2-didodecanoyl-sn-glycerol 3-phosphate <=> diphosphate + CDP-1,2-didodecanoylglycerol [cytoplasm]. Genes: peg.753
- ATP:dephospho-CoA 3'-phosphotransferase (rxn00100): 3'-dephospho-CoA + ATP => ADP + CoA + H(+) [cytoplasm]. Genes: peg.1357
- ATP:3-phospho-D-glycerate 1-phosphotransferase (rxn01100): (2R)-3-phospho-glyceroyl phosphate + ADP <=> ATP + (2R)-3-phosphoglycerate [cytoplasm]. Genes: peg.1150
- ATP:D-galactose 1-phosphotransferase (rxn00808): D-galactose + ATP <=> ADP + alpha-D-galactose 1-phosphate + H(+) [cytoplasm]. Genes: peg.1231
- ATP:glycerol 3-phosphotransferase (rxn00615): ADP + sn-glycerol 3-phosphate + H(+) <=> ATP + glycerol [cytoplasm]. Genes: peg.583
- dTTP:alpha-D-glucose-1-phosphate thymidylyltransferase (rxn01675): diphosphate + dTDP-alpha-D-glucose <=> alpha-D-glucose 1-phosphate + H(+) + dTTP [cytoplasm]. Genes: peg.1432
- UTP:alpha-D-galactose-1-phosphate uridylyltransferase (rxn00355): UTP + alpha-D-galactose 1-phosphate + H(+) <=> UDP-alpha-D-galactose + diphosphate [cytoplasm]. Genes: peg.1230
- CTP:3-deoxy-D-manno-octulosonate cytidylyltransferase (rxn02405): CTP + 3-deoxy-D-manno-octulosonate => diphosphate + CMP-3-deoxy-beta-D-manno-octulosonate [cytoplasm]. Genes: peg.1232
- R02750 (rxn01987): ADP + 2-deoxy-D-ribose 5-phosphate + H(+) <=> ATP + 2-deoxy-D-ribose [cytoplasm]. Genes: peg.571
- UTP:alpha-D-glucose-1-phosphate uridylyltransferase (rxn00213): UTP + alpha-D-glucose 1-phosphate + H(+) <=> diphosphate + UDP-alpha-D-glucose [cytoplasm]. Genes: peg.531
- ATP:D-ribose 5-phosphotransferase (rxn00772): ADP + alpha-D-ribofuranose 5-phosphate <=> D-ribose + ATP + H(+) [cytoplasm]. Genes: peg.571
- ATP:cytidine 5'-phosphotransferase (rxn00365): CMP + ADP + H(+) <=> cytidine + ATP [cytoplasm]. Genes: peg.160
- GTP:cytidine 5'-phosphotransferase (rxn00369): GDP + CMP + H(+) <=> GTP + cytidine [cytoplasm]. Genes: peg.160
- ATP:D-glucose 6-phosphotransferase (rxn00216): ADP + D-glucose 6-phosphate + H(+) <=> D-glucose + ATP [cytoplasm]. Genes: peg.850
- ATP:D-glycero-beta-D-manno-heptose 1-phosphate adenylyltransferase (rxn03916): ADP-D-glycero-beta-D-manno-heptose + diphosphate <=> D-glycero-beta-D-manno-heptose 1-phosphate + ATP + H(+) [cytoplasm]
- ATP:riboflavin 5'-phosphotransferase (rxn00392): ADP + FMN <=> ATP + 2 H(+) + riboflavin [cytoplasm]. Genes: peg.306
- ATP:FMN adenylyltransferase (rxn00122): FMN + ATP + H(+) => diphosphate + FAD [cytoplasm]. Genes: peg.306
- ATP:acetate phosphotransferase (rxn00225): ADP + acetyl phosphate <=> ATP + acetate [cytoplasm]. Genes: peg.1564
- ATP:AMP phosphotransferase (rxn00097): 2 ADP <=> AMP + ATP [cytoplasm]. Genes: peg.1304
- adenylate kinase (Inorganic triphosphate) (rxn10052): ADP + diphosphate <=> AMP + H(+) + triphosphate [cytoplasm]. Genes: peg.1304
- ATP:nicotinamide-nucleotide adenylyltransferase (rxn00105): diphosphate + NAD(+) <=> ATP + H(+) + beta-nicotinamide D-ribonucleotide [cytoplasm]. Genes: peg.933
- ATP:propanoate phosphotransferase (rxn00985): propanoate + ATP <=> ADP + propanoyl phosphate [cytoplasm]. Genes: peg.1564
- ATP:dAMP phosphotransferase (rxn01127): ADP + dADP <=> ATP + dAMP [cytoplasm]. Genes: peg.1304
- ATP:dGDP phosphotransferase (rxn01353): ADP + dGTP <=> ATP + dGDP [cytoplasm]. Genes: peg.922
- ATP:dCMP phosphotransferase (rxn01219): ADP + dCDP <=> ATP + dCMP [cytoplasm]. Genes: peg.66
- ATP:dTMP phosphotransferase (rxn01513): ADP + dTDP <=> ATP + dTMP [cytoplasm]. Genes: peg.513
- ATP:deoxyuridine 5'-phosphotransferase (rxn01518): ADP + H(+) + dUMP <=> ATP + 2'-deoxyuridine [cytoplasm]. Genes: peg.186

Group: Transferases: transferring phosphorus-containing groups (EC 2.7)
